Propanoate metabolism in Eikenella glucosivorans
Subsystem of 2766967.3 (emmamglass/ProbioticsAndWomensHealth), a genome-scale metabolic model of Eikenella glucosivorans. It holds 4 reactions and 7 genes.
The model file names no subsystems; reactions are grouped by the subsystem or pathway that their identifiers have in BiGG, VMH, KEGG or MetaCyc, so a group may be only a fragment of its pathway.
Identifiers like achr:C2U31_11105 are KEGG genes, often of other species, which seem to stand in for this genome's matching genes.

reaction | equation | compartment | EC | gene rule | PMID
ATP:propanoate phosphotransferase | Propionate + ATP <-> Propionyl phosphate + ADP | cytosol | 2.7.2.1, 2.7.2.15 | achr:C2U31_11105 or ecor:SAMEA4412678_1050 | -
PTAALT-RXN | Phosphate + Propionyl-CoA <-> CoA + Propionyl phosphate | cytosol | 2.3.1.-, 2.3.1.222, 2.3.1.8 | ecor:SAMEA4412678_1403 | -
2-Oxobutanoate formate lyase | CoA + 2-Oxobutyrate <-> Formate + Propionyl-CoA | cytosol | 2.3.1.-, 2.3.1.54 | eex:EZJ17_03470 or dzc:W909_08590 | -
Acetoacetyl-CoA:acetate CoA-transferase | Acetate + Acetoacetyl-CoA <-> Acetyl-CoA + Acetoacetate | cytosol | 2.8.3.-, 2.8.3.8 | abut:Ami103574_04930 or tfr:BR63_08070 | -